Butanoate metabolism in Flavobacterium cucumis DSM 18830
Subsystem of AGORA2 Flavobacterium cucumis DSM 18830, a genome-scale metabolic model of Flavobacterium cucumis DSM 18830, version 2.01. It holds 4 reactions and 6 genes.

1. acyl-CoA dehydrogenase (butanoyl-CoA) (ACOAD1), EC 1.3.8.1
   crotonoyl-CoA(4-) + proton + Nicotinamide adenine dinucleotide - reduced <-> Butanoyl-CoA + Nicotinamide adenine dinucleotide  (cytosol)
   Genes: BUE95_RS08755 or BUE95_RS00870 or BUE95_RS09015
   MetaNetX MNXR410

2. Hydroxymethylglutaryl-CoA lyase (HMGL), EC 4.1.3.4
   Hydroxymethylglutaryl-CoA -> Acetoacetate + Acetyl-CoA  (cytosol)
   Genes: BUE95_RS12650
   MetaNetX MNXR2984

3. acetoacetyl-CoA reductase reversible (PHPB2i)
   Acetoacetyl-CoA + proton + Nicotinamide adenine dinucleotide phosphate - reduced -> (S)-3-hydroxybutanoyl-CoA(4-) + Nicotinamide adenine dinucleotide phosphate  (cytosol)
   Genes: BUE95_RS06145

4. succinate-semialdehyde dehydrogenase (NAD), reversible (SSALxr), EC 1.2.1.16, 1.2.1.24
   Water + Nicotinamide adenine dinucleotide + Succinic semialdehyde <-> 2 proton + Nicotinamide adenine dinucleotide - reduced + Succinate  (cytosol)
   Genes: BUE95_RS03030
   MetaNetX MNXR4909

Genes: BUE95_RS08755, BUE95_RS00870, BUE95_RS09015, BUE95_RS12650, BUE95_RS06145, BUE95_RS03030